Glycosylphosphatidylinositol (GPI)-anchor biosynthesis - Bos indicus (zebu cattle)
KEGG pathway biu00563
Organism: Bos indicus (zebu cattle) (Eukaryotes > Animals > Mammals > Artiodactyla)
The steps and any description are KEGG's general ones. This genome's genes are matched to them by orthology.
Class: Metabolism > Glycan biosynthesis and metabolism

GPI-anchor remodeling (module M00983, complete in this genome):
Step 1: C22970 => C22971. C22970 + H2O <=> C22971 + Hexadecanoic acid (R13398, EC 3.-.-.-). Catalysed by GPI inositol-deacylase: PGAP1 (109568973).
Step 2: C22971 => C22963. C22971 + H2O <=> C22963 + Ethanolamine phosphate (R13399, EC 3.1.-.-). Catalysed by ethanolamine phosphate phosphodiesterase: MPPE1 (109577813).
Step 3: C22963 => C22964. C22963 + H2O <=> C22964 + Unsaturated fatty acid (R13394, EC 3.1.1.-). Catalysed by post-GPI attachment to proteins factor 3: PGAP3 (109574177).
Step 4: C22964 => C22965. C22964 + Stearoyl-CoA <=> C22965 + CoA (R13396, EC 2.3.1.-). Catalysed by post-GPI attachment to proteins factor 2: PGAP2 (109569189).

GPI-anchor biosynthesis, core oligosaccharide (module M00065, partly present):
Step 1: 1-Phosphatidyl-D-myo-inositol => (GlcNAc)1 (Ino-P)1. UDP-N-acetyl-D-glucosamine + 1-Phosphatidyl-D-myo-inositol <=> UDP + G00143 (R05916, EC 2.4.1.198). Catalysed by phosphatidylinositol N-acetylglucosaminyltransferase subunit A: PIGA (109555217); phosphatidylinositol N-acetylglucosaminyltransferase subunit H: PIGH (109565270); phosphatidylinositol N-acetylglucosaminyltransferase subunit C: 109553741, PIGC (109570537); phosphatidylinositol N-acetylglucosaminyltransferase subunit Q: PIGQ (109578653); phosphatidylinositol N-acetylglucosaminyltransferase subunit P: PIGP (109561563); dolichol phosphate-mannose biosynthesis regulatory protein: DPM2 (109566494); phosphatidylinositol N-acetylglucosaminyltransferase subunit Y: PYURF (109560346).
Step 2: (GlcNAc)1 (Ino-P)1 => (GlcN)1 (Ino-P)1. G00143 + H2O <=> G00144 + Acetate (R05917, EC 3.5.1.89). Catalysed by N-acetylglucosaminylphosphatidylinositol deacetylase: PIGL (109573401).
Step 3: (GlcN)1 (Ino-P)1 => (GlcN)1 (Ino(acyl)-P)1. G00144 + Palmitoyl-CoA <=> G00145 + CoA (R05918, EC 2.3.-.-). Catalysed by glucosaminylphosphatidylinositol acyltransferase: 109558562, PIGW (109573980).
Step 4: (GlcN)1 (Ino(acyl)-P)1 => (GlcN)1 (Ino(acyl)-P)1 (Man)1. Dolichyl phosphate D-mannose + G00145 <=> Dolichyl phosphate + G00146 (R05919, EC 2.4.1.-). Catalysed by GPI mannosyltransferase 1 subunit M: PIGM (109578749).
Step 5: (GlcN)1 (Ino(acyl)-P)1 (Man)1 <=> (GlcN)1 (Ino(acyl)-P)1 (Man)2. G00146 + Dolichyl phosphate D-mannose <=> G13128 + Dolichyl phosphate (R12350, EC 2.4.1.-). Catalysed by GPI mannosyltransferase 2: PIGV (109573328).
Step 6: (GlcN)1 (Ino(acyl)-P)1 (Man)2 <=> (GlcN)1 (Ino(acyl)-P)1 (Man)2 (EtN)1 (P)1. G13128 + Phosphatidylethanolamine <=> G00148 + 1,2-Diacyl-sn-glycerol (R12351, EC 2.7.-.-). Catalysed by GPI ethanolamine phosphate transferase 1: PIGN (109577886).
Step 7: (GlcN)1 (Ino(acyl)-P)1 (Man)2 (EtN)1 (P)1 => (GlcN)1 (Ino(acyl)-P)1 (Man)3 (EtN)1 (P)1. Reaction R05922. No gene is listed for this step.
Step 8: (GlcN)1 (Ino(acyl)-P)1 (Man)3 (EtN)1 (P)1 => (GlcN)1 (Ino(acyl)-P)1 (Man)3 (EtN)2 (P)2. Phosphatidylethanolamine + G00149 <=> 1,2-Diacyl-sn-glycerol + G13044 (R08107, EC 2.7.-.-). Catalysed by GPI ethanolamine phosphate transferase 2/3 subunit F: PIGF (109566048); GPI ethanolamine phosphate transferase 3 subunit O: PIGO (109562994).
Step 9: (GlcN)1 (Ino(acyl)-P)1 (Man)3 (EtN)2 (P)2 => (GlcN)1 (Ino(acyl)-P)1 (Man)3 (EtN)3 (P)3. Phosphatidylethanolamine + G13044 <=> 1,2-Diacyl-sn-glycerol + G13152 (R12702, EC 2.7.-.-). Catalysed by GPI ethanolamine phosphate transferase 2/3 subunit F: PIGF; ethanolamine phosphate transferase 2 subunit G: PIGG (109560694).

Further reactions:
(GlcN)1 (Ino-P)1 => 6-(alpha-D-glucosaminyl)-1D-myo-inositol. G00144 + H2O <=> 6-(alpha-D-glucosaminyl)-1D-myo-inositol + Phosphatidate (R06623, EC 3.1.4.50). Catalysed by glycosylphosphatidylinositol phospholipase D: GPLD1 (109577315).
Dolichyl phosphate D-mannose + (GlcN)1 (Ino(acyl)-P)1 (Man)3 (EtN)1 (P)1 => (GlcN)1 (Ino(acyl)-P)1 (Man)4 (EtN)1 (P)1. Dolichyl phosphate D-mannose + G00149 <=> Dolichyl phosphate + G00140 (R07129, EC 2.4.1.-). Catalysed by GPI mannosyltransferase 4: PIGZ (109562661).
(GlcN)1 (Ino(acyl)-P)1 (Man)4 (EtN)1 (P)1 + Phosphatidylethanolamine => (GlcN)1 (Ino(acyl)-P)1 (Man)4 (EtN)2 (P)2. Phosphatidylethanolamine + G00140 <=> 1,2-Diacyl-sn-glycerol + G00141 (R05923, EC 2.7.-.-). Catalysed by GPI ethanolamine phosphate transferase 2/3 subunit F: PIGF; GPI ethanolamine phosphate transferase 3 subunit O: PIGO.
(GlcN)1 (Ino(acyl)-P)1 (Man)4 (EtN)2 (P)2 + Phosphatidylethanolamine => (GlcN)1 (Ino(acyl)-P)1 (Man)4 (EtN)3 (P)3. Phosphatidylethanolamine + G00141 <=> 1,2-Diacyl-sn-glycerol + G00151 (R05924, EC 2.7.-.-). Catalysed by GPI ethanolamine phosphate transferase 2/3 subunit F: PIGF; ethanolamine phosphate transferase 2 subunit G: PIGG.
C22972 => Hexadecanoic acid + C22966. C22972 + H2O <=> C22966 + Hexadecanoic acid (R12687, EC 3.-.-.-). Catalysed by GPI inositol-deacylase: PGAP1.
C22966 => C22967. C22966 + H2O <=> C22967 + Unsaturated fatty acid (R13395, EC 3.1.1.-). Catalysed by post-GPI attachment to proteins factor 3: PGAP3.
(GlcN)1 (Man)3 (EtN)2 (P)2 (protein)1 (Ino-P)1 => (GalNAc)1 (GlcN)1 (Man)3 (EtN)2 (P)2 (protein)1 (Ino-P)1. UDP-N-acetyl-D-galactosamine + G13046 <=> UDP + G13350 (R13390). Catalysed by post-GPI attachment to proteins factor 4: PGAP4 (109562586).
(GalNAc)1 (GlcN)1 (Man)3 (EtN)2 (P)2 (protein)1 (Ino-P)1 => (Gal)1 (GalNAc)1 (GlcN)1 (Man)3 (EtN)2 (P)2 (protein)1 (Ino-P)1. UDP-D-galactose + G13350 <=> UDP + G13351 (R13391, EC 2.4.1.62). Catalysed by ganglioside galactosyltransferase: B3GALT4 (109576550).

Other genes on the map:
GPAA1 (109568361): GPI-anchor transamidase subunit GAA1 [K05289]
109556835: GPI-anchor transamidase-like [K05290]
PIGS (109573192): GPI-anchor transamidase subunit S [K05291]
PIGT (109567486): GPI-anchor transamidase subunit T [K05292]
PIGU (109567386): GPI-anchor transamidase subunit U [K05293]

Modules complete in this genome:
GPI-anchor remodeling (M00983)
